Protein modification > phosphorylation > TKL protein kinase superfamily > protein kinase (Crinkly-like)
Zea mays, MapMan bin assignment (PLAZA 5.0)

Identifier: 18.4.1.26
Parent bin: Protein modification > phosphorylation > TKL protein kinase superfamily

Genes assigned to this bin (8):
LOC100382942, Zm00001eb354950, LOC103629180, LOC103652899, LOC542346, Zm00001eb090890, LOC103653153, LOC100384671
